One subsystem of EMBL GEMs Fibrella aestuarina BUZ 2, a genome-scale metabolic model of Fibrella aestuarina BUZ 2: 141 reactions and 17 genes.
The model file names no subsystems; reactions are grouped by the subsystem or pathway that their identifiers have in BiGG, VMH, KEGG or MetaCyc, so a group may be only a fragment of its pathway.

reaction | equation | compartment | EC | gene rule | PMID
2-acyl-glycerophospho-ethanolamine acyltransferase (n-C12:0) | 2-Acyl-sn-glycero-3-phosphoethanolamine (n-C12:0) + ATP + Dodecanoate (n-C12:0) => AMP + Phosphatidylethanolamine (didodecanoyl, n-C12:0) + Diphosphate | cytosol | - | WP_015056820.1 | -
2-acyl-glycerophospho-ethanolamine acyltransferase (n-C14:0) | 2-Acyl-sn-glycero-3-phosphoethanolamine (n-C14:0) + ATP + Tetradecanoate (n-C14:0) => AMP + Phosphatidylethanolamine (ditetradecanoyl, n-C14:0) + Diphosphate | cytosol | - | WP_015056820.1 | -
2-acyl-glycerophospho-ethanolamine acyltransferase (n-C14:1) | 2-Acyl-sn-glycero-3-phosphoethanolamine (n-C14:1) + ATP + Tetradecenoate (n-C14:1) => AMP + Phosphatidylethanolamine (ditetradec-7-enoyl, n-C14:1) + Diphosphate | cytosol | - | WP_015056820.1 | -
2-acyl-glycerophospho-ethanolamine acyltransferase (n-C16:1) | 2-Acyl-sn-glycero-3-phosphoethanolamine (n-C16:1) + ATP + Hexadecenoate (n-C16:1) => AMP + Phosphatidylethanolamine (dihexadec-9enoyl, n-C16:1) + Diphosphate | cytosol | - | WP_015056820.1 | -
2-acyl-glycerophospho-ethanolamine acyltransferase (n-C18:1) | 2-Acyl-sn-glycero-3-phosphoethanolamine (n-C18:1) + ATP + Octadecenoate (n-C18:1) => AMP + Phosphatidylethanolamine (dioctadec-11-enoyl, n-C18:1) + Diphosphate | cytosol | - | WP_015056820.1 | -
2-acyl-glycerophospho-glycerol acyltransferase (n-C12:0) | 2-Acyl-sn-glycero-3-phosphoglycerol (n-C12:0) + ATP + Dodecanoate (n-C12:0) => AMP + Phosphatidylglycerol (didodecanoyl, n-C12:0) + Diphosphate | cytosol | - | WP_015056820.1 | -
2-acyl-glycerophospho-glycerol acyltransferase (n-C14:0) | 2-Acyl-sn-glycero-3-phosphoglycerol (n-C14:0) + ATP + Tetradecanoate (n-C14:0) => AMP + Phosphatidylglycerol (ditetradecanoyl, n-C14:0) + Diphosphate | cytosol | - | WP_015056820.1 | -
2-acyl-glycerophospho-glycerol acyltransferase (n-C14:1) | 2-Acyl-sn-glycero-3-phosphoglycerol (n-C14:1) + ATP + Tetradecenoate (n-C14:1) => AMP + Phosphatidylglycerol (ditetradec-7-enoyl, n-C14:1) + Diphosphate | cytosol | - | WP_015056820.1 | -
2-acyl-glycerophospho-glycerol acyltransferase (n-C16:1) | 2-Acyl-sn-glycero-3-phosphoglycerol (n-C16:1) + ATP + Hexadecenoate (n-C16:1) => AMP + Phosphatidylglycerol (dihexadec-9-enoyl, n-C16:1) + Diphosphate | cytosol | - | WP_015056820.1 | -
2-acyl-glycerophospho-glycerol acyltransferase (n-C18:1) | 2-Acyl-sn-glycero-3-phosphoglycerol (n-C18:1) + ATP + Octadecenoate (n-C18:1) => AMP + Phosphatidylglycerol (dioctadec-11-enoyl, n-C18:1) + Diphosphate | cytosol | - | WP_015056820.1 | -
Acyl-(acyl carrier protein):phosphate acyltransferase (C12:0) | Dodecanoyl-ACP (n-C12:0ACP) + H+ + Phosphate => Acyl carrier protein + Dodecanoly-phosphate (n-C12:0) | cytosol | - | WP_015330058.1 | -
Acyl-phosphate:glycerol-3-phosphate acyltransferase (C12:0) | Dodecanoly-phosphate (n-C12:0) + Glycerol 3-phosphate => 1-dodecanoyl-sn-glycerol 3-phosphate + H+ + Phosphate | cytosol | - | WP_015329927.1 | -
1-tetradecanoyl-sn-glycerol 3-phosphate O-acyltransferase (n-C12:0) | 1-dodecanoyl-sn-glycerol 3-phosphate + Dodecanoyl-ACP (n-C12:0ACP) => Acyl carrier protein + 1,2-didodecanoyl-sn-glycerol 3-phosphate | cytosol | 2.3.1.51 | WP_015329354.1 or WP_015331254.1 | -
CDP-diacylglycerol synthetase (n-C12:0) | CTP + H+ + 1,2-didodecanoyl-sn-glycerol 3-phosphate => CDP-1,2-didodecanoylglycerol + Diphosphate | cytosol | 2.7.7.41 | WP_015330329.1 or WP_015330904.1 | -
Phosphatidylglycerol synthase (n-C12:0) | CDP-1,2-didodecanoylglycerol + Glycerol 3-phosphate => CMP + H+ + Phosphatidylglycerophosphate (didodecanoyl, n-C12:0) | cytosol | 2.7.8.5 | - | -
Phosphatidylserine syntase (n-C12:0) | CDP-1,2-didodecanoylglycerol + L-Serine => CMP + H+ + Phosphatidylserine (didodecanoyl, n-C12:0) | cytosol | 2.7.8.8 | WP_015333001.1 | -
Phosphatidylserine decarboxylase (n-C12:0) | H+ + Phosphatidylserine (didodecanoyl, n-C12:0) => CO2 + Phosphatidylethanolamine (didodecanoyl, n-C12:0) | cytosol | 4.1.1.65 | WP_015330636.1 | -
Acyl-(acyl carrier protein):phosphate acyltransferase (C14:0) | H+ + Myristoyl-ACP (n-C14:0ACP) + Phosphate => Acyl carrier protein + Tetradecanoyl-phosphate (n-C14:0) | cytosol | - | WP_015330058.1 | -
Acyl-phosphate:glycerol-3-phosphate acyltransferase (C14:0) | Glycerol 3-phosphate + Tetradecanoyl-phosphate (n-C14:0) => 1-tetradecanoyl-sn-glycerol 3-phosphate + H+ + Phosphate | cytosol | - | WP_015329927.1 | -
1-tetradecanoyl-sn-glycerol 3-phosphate O-acyltransferase (n-C14:0) | 1-tetradecanoyl-sn-glycerol 3-phosphate + Myristoyl-ACP (n-C14:0ACP) => Acyl carrier protein + 1,2-ditetradecanoyl-sn-glycerol 3-phosphate | cytosol | 2.3.1.51 | WP_015331254.1 | -
CDP-diacylglycerol synthetase (n-C14:0) | CTP + H+ + 1,2-ditetradecanoyl-sn-glycerol 3-phosphate => CDP-1,2-ditetradecanoylglycerol + Diphosphate | cytosol | 2.7.7.41 | WP_015330329.1 or WP_015330904.1 | -
Phosphatidylglycerol synthase (n-C14:0) | CDP-1,2-ditetradecanoylglycerol + Glycerol 3-phosphate => CMP + H+ + Phosphatidylglycerophosphate (ditetradecanoyl, n-C14:0) | cytosol | - | - | -
Phosphatidylserine syntase (n-C14:0) | CDP-1,2-ditetradecanoylglycerol + L-Serine => CMP + H+ + Phosphatidylserine (ditetradecanoyl, n-C14:0) | cytosol | - | WP_015333001.1 | -
Phosphatidylserine decarboxylase (n-C14:0) | H+ + Phosphatidylserine (ditetradecanoyl, n-C14:0) => CO2 + Phosphatidylethanolamine (ditetradecanoyl, n-C14:0) | cytosol | - | WP_015330636.1 | -
Acyl-(acyl carrier protein):phosphate acyltransferase (C14:1) | H+ + Phosphate + Cis-tetradec-7-enoyl-[acyl-carrier protein] (n-C14:1) => Acyl carrier protein + Tetradecanoyl-phosphate (n-C14:1) | cytosol | - | WP_015330058.1 | -
Acyl-phosphate:glycerol-3-phosphate acyltransferase (C14:1) | Glycerol 3-phosphate + Tetradecanoyl-phosphate (n-C14:1) => 1-tetradec-7-enoyl-sn-glycerol 3-phosphate + H+ + Phosphate | cytosol | - | WP_015329927.1 | -
1-tetradec-7-enoyl-sn-glycerol 3-phosphate O-acyltransferase (n-C14:1) | 1-tetradec-7-enoyl-sn-glycerol 3-phosphate + Cis-tetradec-7-enoyl-[acyl-carrier protein] (n-C14:1) => Acyl carrier protein + 1,2-ditetradec-7-enoyl-sn-glycerol 3-phosphate | cytosol | 2.3.1.51 | WP_015331254.1 | -
CDP-diacylglycerol synthetase (n-C14:1) | CTP + H+ + 1,2-ditetradec-7-enoyl-sn-glycerol 3-phosphate => CDP-1,2-ditetradec-7-enoylglycerol + Diphosphate | cytosol | 2.7.7.41 | WP_015330904.1 | -
Phosphatidylglycerol synthase (n-C14:1) | CDP-1,2-ditetradec-7-enoylglycerol + Glycerol 3-phosphate => CMP + H+ + Phosphatidylglycerophosphate (ditetradec-7-enoyl, n-C14:1) | cytosol | - | - | -
Phosphatidylserine syntase (n-C14:1) | CDP-1,2-ditetradec-7-enoylglycerol + L-Serine => CMP + H+ + Phosphatidylserine (ditetradec-7-enoyl, n-C14:1) | cytosol | - | WP_015333001.1 | -
Phosphatidylserine decarboxylase (n-C14:1) | H+ + Phosphatidylserine (ditetradec-7-enoyl, n-C14:1) => CO2 + Phosphatidylethanolamine (ditetradec-7-enoyl, n-C14:1) | cytosol | - | WP_015330636.1 | -
Acyl-(acyl carrier protein):phosphate acyltransferase (C16:0) | H+ + Palmitoyl-ACP (n-C16:0ACP) + Phosphate => Acyl carrier protein + Hexadecanoyl-phosphate (n-C16:0) | cytosol | - | WP_015330058.1 | -
Acyl-phosphate:glycerol-3-phosphate acyltransferase (C16:0) | Glycerol 3-phosphate + Hexadecanoyl-phosphate (n-C16:0) => 1-hexadecanoyl-sn-glycerol 3-phosphate + H+ + Phosphate | cytosol | - | WP_015329927.1 | -
1-hexadecanoyl-sn-glycerol 3-phosphate O-acyltransferase (n-C16:0) | 1-hexadecanoyl-sn-glycerol 3-phosphate + Palmitoyl-ACP (n-C16:0ACP) => Acyl carrier protein + 1,2-dihexadecanoyl-sn-glycerol 3-phosphate | cytosol | 2.3.1.51 | WP_015329354.1 or WP_015331254.1 | -
CDP-diacylglycerol synthetase (n-C16:0) | CTP + H+ + 1,2-dihexadecanoyl-sn-glycerol 3-phosphate => CDP-1,2-dihexadecanoylglycerol + Diphosphate | cytosol | 2.7.7.41 | WP_015330329.1 or WP_015330904.1 | -
CDPPT160 | CDP-1,2-dihexadecanoylglycerol + Myo-Inositol => CMP + H+ + Phosphatidyl 1D myo inositol | cytosol | - | - | -
Phosphatidylglycerol synthase (n-C16:0) | CDP-1,2-dihexadecanoylglycerol + Glycerol 3-phosphate => CMP + H+ + Phosphatidylglycerophosphate (dihexadecanoyl, n-C16:0) | cytosol | 2.7.8.5 | - | -
Phosphatidylserine syntase (n-C16:0) | CDP-1,2-dihexadecanoylglycerol + L-Serine => CMP + H+ + Phosphatidylserine (dihexadecanoyl, n-C16:0) | cytosol | 2.7.8.8 | WP_015333001.1 | -
Phosphatidylserine decarboxylase (n-C16:0) | H+ + Phosphatidylserine (dihexadecanoyl, n-C16:0) => CO2 + Phosphatidylethanolamine (dihexadecanoyl, n-C16:0) | cytosol | 4.1.1.65 | WP_015330636.1 | -
Acyl-(acyl carrier protein):phosphate acyltransferase (C16:1) | H+ + Cis-hexadec-9-enoyl-[acyl-carrier protein] (n-C16:1) + Phosphate => Acyl carrier protein + Hexadecanoyl-phosphate (n-C16:1) | cytosol | - | WP_015330058.1 | -
Acyl-phosphate:glycerol-3-phosphate acyltransferase (C16:1) | Glycerol 3-phosphate + Hexadecanoyl-phosphate (n-C16:1) => 1-hexadec-9-enoyl-sn-glycerol 3-phosphate + H+ + Phosphate | cytosol | - | WP_015329927.1 | -
1-hexadec-7-enoyl-sn-glycerol 3-phosphate O-acyltransferase (n-C16:1) | 1-hexadec-9-enoyl-sn-glycerol 3-phosphate + Cis-hexadec-9-enoyl-[acyl-carrier protein] (n-C16:1) => Acyl carrier protein + 1,2-dihexadec-9-enoyl-sn-glycerol 3-phosphate | cytosol | 2.3.1.51 | WP_015329354.1 or WP_015331254.1 | -
CDP-diacylglycerol synthetase (n-C16:1) | CTP + H+ + 1,2-dihexadec-9-enoyl-sn-glycerol 3-phosphate => CDP-1,2-dihexadec-9-enoylglycerol + Diphosphate | cytosol | 2.7.7.41 | WP_015330329.1 or WP_015330904.1 | -
Phosphatidylglycerol synthase (n-C16:1) | CDP-1,2-dihexadec-9-enoylglycerol + Glycerol 3-phosphate => CMP + H+ + Phosphatidylglycerophosphate (dihexadec-9-enoyl, n-C16:1) | cytosol | 2.7.8.5 | - | -
Phosphatidylserine syntase (n-C16:1) | CDP-1,2-dihexadec-9-enoylglycerol + L-Serine => CMP + H+ + Phosphatidylserine (dihexadec-9-enoyl, n-C16:1) | cytosol | 2.7.8.8 | WP_015333001.1 | -
Phosphatidylserine decarboxylase (n-C16:1) | H+ + Phosphatidylserine (dihexadec-9-enoyl, n-C16:1) => CO2 + Phosphatidylethanolamine (dihexadec-9enoyl, n-C16:1) | cytosol | 4.1.1.65 | WP_015330636.1 | -
Acyl-(acyl carrier protein):phosphate acyltransferase (C18:0) | H+ + Octadecanoyl-ACP (n-C18:0ACP) + Phosphate => Acyl carrier protein + Octadecanoyl-phosphate (n-C18:0) | cytosol | - | WP_015330058.1 | -
Acyl-phosphate:glycerol-3-phosphate acyltransferase (C18:0) | Glycerol 3-phosphate + Octadecanoyl-phosphate (n-C18:0) => 1-octadecanoyl-sn-glycerol 3-phosphate + H+ + Phosphate | cytosol | - | WP_015329927.1 | -
1-octadecanoyl-sn-glycerol 3-phosphate O-acyltransferase (n-C18:0) | 1-octadecanoyl-sn-glycerol 3-phosphate + Octadecanoyl-ACP (n-C18:0ACP) => Acyl carrier protein + 1,2-dioctadecanoyl-sn-glycerol 3-phosphate | cytosol | 2.3.1.51 | WP_015329354.1 or WP_015331254.1 | -
CDP-diacylglycerol synthetase (n-C18:0) | CTP + H+ + 1,2-dioctadecanoyl-sn-glycerol 3-phosphate => CDP-1,2-dioctadecanoylglycerol + Diphosphate | cytosol | 2.7.7.41 | WP_015330329.1 or WP_015330904.1 | -
Phosphatidylglycerol synthase (n-C18:0) | CDP-1,2-dioctadecanoylglycerol + Glycerol 3-phosphate => CMP + H+ + Phosphatidylglycerophosphate (dioctadecanoyl, n-C18:0) | cytosol | 2.7.8.5 | - | -
Phosphatidylserine syntase (n-C18:0) | CDP-1,2-dioctadecanoylglycerol + L-Serine => CMP + H+ + Phosphatidylserine (dioctadecanoyl, n-C18:0) | cytosol | 2.7.8.8 | WP_015333001.1 | -
Phosphatidylserine decarboxylase (n-C18:0) | H+ + Phosphatidylserine (dioctadecanoyl, n-C18:0) => CO2 + Phosphatidylethanolamine (dioctadecanoyl, n-C18:0) | cytosol | 4.1.1.65 | WP_015330636.1 | -
Acyl-(acyl carrier protein):phosphate acyltransferase (C18:1) | H+ + Cis-octadec-11-enoyl-[acyl-carrier protein] (n-C18:1) + Phosphate => Acyl carrier protein + Octadecanoyl-phosphate (n-C18:1) | cytosol | - | WP_015330058.1 | -
Acyl-phosphate:glycerol-3-phosphate acyltransferase (C18:1) | Glycerol 3-phosphate + Octadecanoyl-phosphate (n-C18:1) => 1-octadec-11-enoyl-sn-glycerol 3-phosphate + H+ + Phosphate | cytosol | - | WP_015329927.1 | -
1-octadec-7-enoyl-sn-glycerol 3-phosphate O-acyltransferase (n-C18:1) | 1-octadec-11-enoyl-sn-glycerol 3-phosphate + Cis-octadec-11-enoyl-[acyl-carrier protein] (n-C18:1) => Acyl carrier protein + 1,2-dioctadec-11-enoyl-sn-glycerol 3-phosphate | cytosol | 2.3.1.51 | WP_015329354.1 or WP_015331254.1 | -
CDP-diacylglycerol synthetase (n-C18:1) | CTP + H+ + 1,2-dioctadec-11-enoyl-sn-glycerol 3-phosphate => CDP-1,2-dioctadec-11-enoylglycerol + Diphosphate | cytosol | 2.7.7.41 | WP_015330329.1 or WP_015330904.1 | -
Phosphatidylglycerol synthase (n-C18:1) | CDP-1,2-dioctadec-11-enoylglycerol + Glycerol 3-phosphate => CMP + H+ + Phosphatidylglycerophosphate (dioctadec-11-enoyl, n-C18:1) | cytosol | 2.7.8.5 | - | -
Phosphatidylserine syntase (n-C18:1) | CDP-1,2-dioctadec-11-enoylglycerol + L-Serine => CMP + H+ + Phosphatidylserine (dioctadec-11-enoyl, n-C18:1) | cytosol | 2.7.8.8 | WP_015333001.1 | -
Phosphatidylserine decarboxylase (n-C18:1) | H+ + Phosphatidylserine (dioctadec-11-enoyl, n-C18:1) => CO2 + Phosphatidylethanolamine (dioctadec-11-enoyl, n-C18:1) | cytosol | 4.1.1.65 | WP_015330636.1 | -
Aldose reductase (acetol) | Acetol + H+ + Nicotinamide adenine dinucleotide - reduced => (R)-Propane-1,2-diol + Nicotinamide adenine dinucleotide | cytosol | - | - | -
Diacylglycerol kinase (n-C16:0) | 1,2-Diacyl-sn-glycerol (dihexadecanoyl, n-C16:0) + ATP => ADP + H+ + 1,2-dihexadecanoyl-sn-glycerol 3-phosphate | cytosol | 2.7.1.107 | - | -
Glycerophosphodiester phosphodiesterase (Glycerophosphoglycerol) | Glycerophosphoglycerol + H2O => Glycerol + Glycerol 3-phosphate + H+ | cytosol | 3.1.4.46 | WP_015331245.1 or WP_041258521.1 | -
Glycerol-3-phosphate acyltransferase (C12:0) | Dodecanoyl-ACP (n-C12:0ACP) + Glycerol 3-phosphate => 1-dodecanoyl-sn-glycerol 3-phosphate + Acyl carrier protein | cytosol | 2.3.1.15 | WP_015330058.1 | -
Glycerol-3-phosphate acyltransferase (C14:0) | Glycerol 3-phosphate + Myristoyl-ACP (n-C14:0ACP) => 1-tetradecanoyl-sn-glycerol 3-phosphate + Acyl carrier protein | cytosol | 2.3.1.15 | WP_015330058.1 | -
Glycerol-3-phosphate acyltransferase (C16:0) | Glycerol 3-phosphate + Palmitoyl-ACP (n-C16:0ACP) => 1-hexadecanoyl-sn-glycerol 3-phosphate + Acyl carrier protein | cytosol | 2.3.1.15 | WP_015330058.1 | -
Glycerol-3-phosphate acyltransferase (C16:1) | Glycerol 3-phosphate + Cis-hexadec-9-enoyl-[acyl-carrier protein] (n-C16:1) => 1-hexadec-9-enoyl-sn-glycerol 3-phosphate + Acyl carrier protein | cytosol | 2.3.1.15 | WP_015330058.1 | -
Glycerol-3-phosphate acyltransferase (C18:0) | Glycerol 3-phosphate + Octadecanoyl-ACP (n-C18:0ACP) => 1-octadecanoyl-sn-glycerol 3-phosphate + Acyl carrier protein | cytosol | 2.3.1.15 | WP_015330058.1 | -
Glycerol-3-phosphate acyltransferase (C18:1) | Glycerol 3-phosphate + Cis-octadec-11-enoyl-[acyl-carrier protein] (n-C18:1) => 1-octadec-11-enoyl-sn-glycerol 3-phosphate + Acyl carrier protein | cytosol | 2.3.1.15 | WP_015330058.1 | -
Glycerol-3-phosphate dehydrogenase (NAD) | Glycerol 3-phosphate + Nicotinamide adenine dinucleotide <=> Dihydroxyacetone phosphate + H+ + Nicotinamide adenine dinucleotide - reduced | cytosol | 1.1.1.94 | WP_015329669.1 or WP_015332700.1 | -
Lysophospholipase L2 (2-acylglycerophosphoethanolamine, n-C16:0) | 2-Acyl-sn-glycero-3-phosphoethanolamine (n-C16:0) + H2O => Sn-Glycero-3-phosphoethanolamine + H+ + Hexadecanoate (n-C16:0) | cytosol | 3.1.1.5 | WP_015330177.1 | -
Glycerophosphodiester phosphodiesterase (Glycerophosphoethanolamine) | Sn-Glycero-3-phosphoethanolamine + H2O => Ethanolamine + Glycerol 3-phosphate + H+ | cytosol | 3.1.4.46 | WP_015331245.1 or WP_015331822.1 or WP_041258521.1 | -
2-acyl-glycerophospho-ethanolamine acyltransferase (n-C16:0) | 2-Acyl-sn-glycero-3-phosphoethanolamine (n-C16:0) + ATP + Hexadecanoate (n-C16:0) => AMP + Phosphatidylethanolamine (dihexadecanoyl, n-C16:0) + Diphosphate | cytosol | 2.3.1.40 | WP_015056820.1 | -
2-acyl-glycerophospho-glycerol acyltransferase (n-C16:0) | 2-Acyl-sn-glycero-3-phosphoglycerol (n-C16:0) + ATP + Hexadecanoate (n-C16:0) => AMP + Phosphatidylglycerol (dihexadecanoyl, n-C16:0) + Diphosphate | cytosol | - | WP_015056820.1 | -
Lysophospholipase L2 (2-acylglycerophosphoethanolamine, n-C18:0) | 2-Acyl-sn-glycero-3-phosphoethanolamine (n-C18:0) + H2O => Sn-Glycero-3-phosphoethanolamine + H+ + Octadecanoate (n-C18:0) | cytosol | 3.1.1.5 | WP_015330177.1 | -
2-acyl-glycerophospho-ethanolamine acyltransferase (n-C18:0) | 2-Acyl-sn-glycero-3-phosphoethanolamine (n-C18:0) + ATP + Octadecanoate (n-C18:0) => AMP + Phosphatidylethanolamine (dioctadecanoyl, n-C18:0) + Diphosphate | cytosol | 2.3.1.40 | WP_015056820.1 | -
2-acyl-glycerophospho-glycerol acyltransferase (n-C18:0) | 2-Acyl-sn-glycero-3-phosphoglycerol (n-C18:0) + ATP + Octadecanoate (n-C18:0) => AMP + Phosphatidylglycerol (dioctadecanoyl, n-C18:0) + Diphosphate | cytosol | - | WP_015056820.1 | -
Phosphatidylglycerol phosphate phosphatase (periplasm, n-C14:0) | H2O + Phosphatidylglycerophosphate (didodecanoyl, n-C12:0) => Phosphatidylglycerol (didodecanoyl, n-C12:0) + Phosphate | periplasm | 3.1.3.27 | - | -
Phospholipase A1 (phosphatidylglycerol, n-C12:0) (periplasm) | H2O + Phosphatidylglycerol (didodecanoyl, n-C12:0) => 2-Acyl-sn-glycero-3-phosphoglycerol (n-C12:0) + Dodecanoate (n-C12:0) + H+ | periplasm | - | WP_015331918.1 | -
Phospholipase A2 (phosphatidylglycerol, n-C12:0) (periplasm) | H2O + Phosphatidylglycerol (didodecanoyl, n-C12:0) => 1-Acyl-sn-glycero-3-phosphoglycerol (n-C12:0) + Dodecanoate (n-C12:0) + H+ | periplasm | - | WP_015331918.1 | -
Lysophospholipase L1 (2-acylglycerophosphoglycerol, n-C12:0) (periplasm) | 1-Acyl-sn-glycero-3-phosphoglycerol (n-C12:0) + H2O => Dodecanoate (n-C12:0) + Glycerophosphoglycerol + H+ | periplasm | - | WP_015331621.1 | -
Glycerophosphodiester phosphodiesterase (Glycerophosphoglycerol) | Glycerophosphoglycerol + H2O => Glycerol + Glycerol 3-phosphate + H+ | periplasm | 3.1.4.46 | - | -
Phosphatidylglycerol phosphate phosphatase (periplasm, n-C14:0) | H2O + Phosphatidylglycerophosphate (ditetradecanoyl, n-C14:0) => Phosphatidylglycerol (ditetradecanoyl, n-C14:0) + Phosphate | periplasm | - | - | -
Phospholipase A1 (phosphatidylglycerol, n-C14:0) (periplasm) | H2O + Phosphatidylglycerol (ditetradecanoyl, n-C14:0) => 2-Acyl-sn-glycero-3-phosphoglycerol (n-C14:0) + H+ + Tetradecanoate (n-C14:0) | periplasm | - | WP_015331918.1 | -
Phospholipase A2 (phosphatidylglycerol, n-C14:0) (periplasm) | H2O + Phosphatidylglycerol (ditetradecanoyl, n-C14:0) => 1-Acyl-sn-glycero-3-phosphoglycerol (n-C14:0) + H+ + Tetradecanoate (n-C14:0) | periplasm | - | WP_015331918.1 | -
Lysophospholipase L1 (2-acylglycerophosphoglycerol, n-C14:0) (periplasm) | 1-Acyl-sn-glycero-3-phosphoglycerol (n-C14:0) + H2O => Glycerophosphoglycerol + H+ + Tetradecanoate (n-C14:0) | periplasm | - | WP_015331621.1 | -
Phosphatidylglycerol phosphate phosphatase (periplasm, n-C14:1) | H2O + Phosphatidylglycerophosphate (ditetradec-7-enoyl, n-C14:1) => Phosphatidylglycerol (ditetradec-7-enoyl, n-C14:1) + Phosphate | periplasm | - | - | -
Phospholipase A1 (phosphatidylglycerol, n-C14:1) (periplasm) | H2O + Phosphatidylglycerol (ditetradec-7-enoyl, n-C14:1) => 2-Acyl-sn-glycero-3-phosphoglycerol (n-C14:1) + H+ + Tetradecenoate (n-C14:1) | periplasm | - | WP_015331918.1 | -
Phospholipase A2 (phosphatidylglycerol, n-C14:1) (periplasm) | H2O + Phosphatidylglycerol (ditetradec-7-enoyl, n-C14:1) => 1-Acyl-sn-glycero-3-phosphoglycerol (n-C14:1) + H+ + Tetradecenoate (n-C14:1) | periplasm | - | WP_015331918.1 | -
Lysophospholipase L1 (2-acylglycerophosphoglycerol, n-C14:1) (periplasm) | 1-Acyl-sn-glycero-3-phosphoglycerol (n-C14:1) + H2O => Glycerophosphoglycerol + H+ + Tetradecenoate (n-C14:1) | periplasm | - | WP_015331621.1 | -
Phosphatidylglycerol phosphate phosphatase (periplasm, n-C16:0) | H2O + Phosphatidylglycerophosphate (dihexadecanoyl, n-C16:0) => Phosphatidylglycerol (dihexadecanoyl, n-C16:0) + Phosphate | periplasm | 3.1.3.27 | - | -
Phospholipase A1 (phosphatidylglycerol, n-C16:0) (periplasm) | H2O + Phosphatidylglycerol (dihexadecanoyl, n-C16:0) => 2-Acyl-sn-glycero-3-phosphoglycerol (n-C16:0) + H+ + Hexadecanoate (n-C16:0) | periplasm | - | WP_015331918.1 | -
Phospholipase A2 (phosphatidylglycerol, n-C16:0) (periplasm) | H2O + Phosphatidylglycerol (dihexadecanoyl, n-C16:0) => 1-Acyl-sn-glycero-3-phosphoglycerol (n-C16:0) + H+ + Hexadecanoate (n-C16:0) | periplasm | - | WP_015331918.1 | -
Lysophospholipase L1 (2-acylglycerophosphoglycerol, n-C16:0) (periplasm) | 1-Acyl-sn-glycero-3-phosphoglycerol (n-C16:0) + H2O => Glycerophosphoglycerol + H+ + Hexadecanoate (n-C16:0) | periplasm | - | WP_015331621.1 | -
Phosphatidylglycerol phosphate phosphatase (periplasm, n-C16:1) | H2O + Phosphatidylglycerophosphate (dihexadec-9-enoyl, n-C16:1) => Phosphatidylglycerol (dihexadec-9-enoyl, n-C16:1) + Phosphate | periplasm | 3.1.3.27 | - | -
Phospholipase A1 (phosphatidylglycerol, n-C16:1) (periplasm) | H2O + Phosphatidylglycerol (dihexadec-9-enoyl, n-C16:1) => 2-Acyl-sn-glycero-3-phosphoglycerol (n-C16:1) + H+ + Hexadecenoate (n-C16:1) | periplasm | - | WP_015331918.1 | -
Phospholipase A2 (phosphatidylglycerol, n-C16:1) (periplasm) | H2O + Phosphatidylglycerol (dihexadec-9-enoyl, n-C16:1) => 1-Acyl-sn-glycero-3-phosphoglycerol (n-C16:1) + H+ + Hexadecenoate (n-C16:1) | periplasm | - | WP_015331918.1 | -
Lysophospholipase L1 (2-acylglycerophosphoglycerol, n-C16:1) (periplasm) | 1-Acyl-sn-glycero-3-phosphoglycerol (n-C16:1) + H2O => Glycerophosphoglycerol + H+ + Hexadecenoate (n-C16:1) | periplasm | - | WP_015331621.1 | -
Phosphatidylglycerol phosphate phosphatase (periplasm, n-C18:0) | H2O + Phosphatidylglycerophosphate (dioctadecanoyl, n-C18:0) => Phosphatidylglycerol (dioctadecanoyl, n-C18:0) + Phosphate | periplasm | 3.1.3.27 | - | -
Phospholipase A1 (phosphatidylglycerol, n-C18:0) (periplasm) | H2O + Phosphatidylglycerol (dioctadecanoyl, n-C18:0) => 2-Acyl-sn-glycero-3-phosphoglycerol (n-C18:0) + H+ + Octadecanoate (n-C18:0) | periplasm | - | WP_015331918.1 | -
Phospholipase A2 (phosphatidylglycerol, n-C18:0) (periplasm) | H2O + Phosphatidylglycerol (dioctadecanoyl, n-C18:0) => 1-Acyl-sn-glycero-3-phosphoglycerol (n-C18:0) + H+ + Octadecanoate (n-C18:0) | periplasm | - | WP_015331918.1 | -
Lysophospholipase L1 (2-acylglycerophosphoglycerol, n-C18:0) (periplasm) | 1-Acyl-sn-glycero-3-phosphoglycerol (n-C18:0) + H2O => Glycerophosphoglycerol + H+ + Octadecanoate (n-C18:0) | periplasm | - | WP_015331621.1 | -
Phosphatidylglycerol phosphate phosphatase (periplasm, n-C18:1) | H2O + Phosphatidylglycerophosphate (dioctadec-11-enoyl, n-C18:1) => Phosphatidylglycerol (dioctadec-11-enoyl, n-C18:1) + Phosphate | periplasm | 3.1.3.27 | - | -
Phospholipase A1 (phosphatidylglycerol, n-C18:1) (periplasm) | H2O + Phosphatidylglycerol (dioctadec-11-enoyl, n-C18:1) => 2-Acyl-sn-glycero-3-phosphoglycerol (n-C18:1) + H+ + Octadecenoate (n-C18:1) | periplasm | - | WP_015331918.1 | -
Phospholipase A2 (phosphatidylglycerol, n-C18:1) (periplasm) | H2O + Phosphatidylglycerol (dioctadec-11-enoyl, n-C18:1) => 1-Acyl-sn-glycero-3-phosphoglycerol (n-C18:1) + H+ + Octadecenoate (n-C18:1) | periplasm | - | WP_015331918.1 | -
Lysophospholipase L1 (2-acylglycerophosphoglycerol, n-C18:1) (periplasm) | 1-Acyl-sn-glycero-3-phosphoglycerol (n-C18:1) + H2O => Glycerophosphoglycerol + H+ + Octadecenoate (n-C18:1) | periplasm | - | WP_015331621.1 | -
Phospholipase A1 (phosphatidylethanolamine, n-C12:0) (periplasm) | H2O + Phosphatidylethanolamine (didodecanoyl, n-C12:0) => 2-Acyl-sn-glycero-3-phosphoethanolamine (n-C12:0) + Dodecanoate (n-C12:0) + H+ | periplasm | - | WP_015331918.1 | -
Phospholipase A1 (phosphatidylethanolamine, n-C14:0) (periplasm) | H2O + Phosphatidylethanolamine (ditetradecanoyl, n-C14:0) => 2-Acyl-sn-glycero-3-phosphoethanolamine (n-C14:0) + H+ + Tetradecanoate (n-C14:0) | periplasm | - | WP_015331918.1 | -
Phospholipase A1 (phosphatidylethanolamine, n-C14:1) (periplasm) | H2O + Phosphatidylethanolamine (ditetradec-7-enoyl, n-C14:1) => 2-Acyl-sn-glycero-3-phosphoethanolamine (n-C14:1) + H+ + Tetradecenoate (n-C14:1) | periplasm | - | WP_015331918.1 | -
Phospholipase A1 (phosphatidylethanolamine, n-C16:0) (periplasm) | H2O + Phosphatidylethanolamine (dihexadecanoyl, n-C16:0) => 2-Acyl-sn-glycero-3-phosphoethanolamine (n-C16:0) + H+ + Hexadecanoate (n-C16:0) | periplasm | 3.1.1.32 | WP_015331918.1 | -
Phospholipase A1 (phosphatidylethanolamine, n-C16:1) (periplasm) | H2O + Phosphatidylethanolamine (dihexadec-9enoyl, n-C16:1) => 2-Acyl-sn-glycero-3-phosphoethanolamine (n-C16:1) + H+ + Hexadecenoate (n-C16:1) | periplasm | - | WP_015331918.1 | -
Phospholipase A1 (phosphatidylethanolamine, n-C18:0) (periplasm) | H2O + Phosphatidylethanolamine (dioctadecanoyl, n-C18:0) => 2-Acyl-sn-glycero-3-phosphoethanolamine (n-C18:0) + H+ + Octadecanoate (n-C18:0) | periplasm | 3.1.1.32 | WP_015331918.1 | -
Phospholipase A1 (phosphatidylethanolamine, n-C18:1) (periplasm) | H2O + Phosphatidylethanolamine (dioctadec-11-enoyl, n-C18:1) => 2-Acyl-sn-glycero-3-phosphoethanolamine (n-C18:1) + H+ + Octadecenoate (n-C18:1) | periplasm | - | WP_015331918.1 | -
Phospholipase A2 (phosphatidate, n-C12:0) (periplasm) | H2O + 1,2-didodecanoyl-sn-glycerol 3-phosphate => 1-dodecanoyl-sn-glycerol 3-phosphate + Dodecanoate (n-C12:0) + H+ | periplasm | 3.1.1.4 | WP_015331918.1 | -
Lysophospholipase L1 (2-acylglycerophosphotidate, n-C12:0) (periplasm) | 1-dodecanoyl-sn-glycerol 3-phosphate + H2O => Dodecanoate (n-C12:0) + Glycerol 3-phosphate + H+ | periplasm | 3.1.1.5 | WP_015331621.1 | -
Phospholipase A2 (phosphatidate, n-C14:0) (periplasm) | H2O + 1,2-ditetradecanoyl-sn-glycerol 3-phosphate => 1-tetradecanoyl-sn-glycerol 3-phosphate + H+ + Tetradecanoate (n-C14:0) | periplasm | 3.1.1.4 | WP_015331918.1 | -
Lysophospholipase L1 (2-acylglycerophosphotidate, n-C14:0) (periplasm) | 1-tetradecanoyl-sn-glycerol 3-phosphate + H2O => Glycerol 3-phosphate + H+ + Tetradecanoate (n-C14:0) | periplasm | 3.1.1.5 | WP_015331621.1 | -
Phospholipase A2 (phosphatidate, n-C14:1) (periplasm) | H2O + 1,2-ditetradec-7-enoyl-sn-glycerol 3-phosphate => 1-tetradec-7-enoyl-sn-glycerol 3-phosphate + H+ + Tetradecenoate (n-C14:1) | periplasm | 3.1.1.4 | WP_015331918.1 | -
Lysophospholipase L1 (2-acylglycerophosphotidate, n-C14:1) (periplasm) | 1-tetradec-7-enoyl-sn-glycerol 3-phosphate + H2O => Glycerol 3-phosphate + H+ + Tetradecenoate (n-C14:1) | periplasm | 3.1.1.5 | WP_015331621.1 | -
Phospholipase A2 (phosphatidate, n-C16:0) (periplasm) | H2O + 1,2-dihexadecanoyl-sn-glycerol 3-phosphate => 1-hexadecanoyl-sn-glycerol 3-phosphate + H+ + Hexadecanoate (n-C16:0) | periplasm | 3.1.1.4 | WP_015331918.1 | -
Lysophospholipase L1 (2-acylglycerophosphotidate, n-C16:0) (periplasm) | 1-hexadecanoyl-sn-glycerol 3-phosphate + H2O => Glycerol 3-phosphate + H+ + Hexadecanoate (n-C16:0) | periplasm | 3.1.1.5 | WP_015331621.1 | -
Phospholipase A2 (phosphatidate, n-C16:1) (periplasm) | H2O + 1,2-dihexadec-9-enoyl-sn-glycerol 3-phosphate => 1-hexadec-9-enoyl-sn-glycerol 3-phosphate + H+ + Hexadecenoate (n-C16:1) | periplasm | - | WP_015331918.1 | -
Lysophospholipase L1 (2-acylglycerophosphotidate, n-C16:1) (periplasm) | 1-hexadec-9-enoyl-sn-glycerol 3-phosphate + H2O => Glycerol 3-phosphate + H+ + Hexadecenoate (n-C16:1) | periplasm | - | WP_015331621.1 | -
Phospholipase A2 (phosphatidate, n-C18:0) (periplasm) | H2O + 1,2-dioctadecanoyl-sn-glycerol 3-phosphate => 1-octadecanoyl-sn-glycerol 3-phosphate + H+ + Octadecanoate (n-C18:0) | periplasm | 3.1.1.4 | WP_015331918.1 | -
Lysophospholipase L1 (2-acylglycerophosphotidate, n-C18:0) (periplasm) | 1-octadecanoyl-sn-glycerol 3-phosphate + H2O => Glycerol 3-phosphate + H+ + Octadecanoate (n-C18:0) | periplasm | 3.1.1.5 | WP_015331621.1 | -
Phospholipase A2 (phosphatidate, n-C18:1) (periplasm) | H2O + 1,2-dioctadec-11-enoyl-sn-glycerol 3-phosphate => 1-octadec-11-enoyl-sn-glycerol 3-phosphate + H+ + Octadecenoate (n-C18:1) | periplasm | - | WP_015331918.1 | -
Lysophospholipase L1 (2-acylglycerophosphotidate, n-C18:1) (periplasm) | 1-octadec-11-enoyl-sn-glycerol 3-phosphate + H2O => Glycerol 3-phosphate + H+ + Octadecenoate (n-C18:1) | periplasm | - | WP_015331621.1 | -
Phospholipase A2 (phosphatidylethanolamine, n-C12:0) (periplasm) | H2O + Phosphatidylethanolamine (didodecanoyl, n-C12:0) => 1-Acyl-sn-glycero-3-phosphoethanolamine (n-C12:0) + Dodecanoate (n-C12:0) + H+ | periplasm | - | WP_015331918.1 | -
Lysophospholipase L1 (2-acylglycerophosphoethanolamine, n-C12:0) (periplasm) | 1-Acyl-sn-glycero-3-phosphoethanolamine (n-C12:0) + H2O => Dodecanoate (n-C12:0) + Sn-Glycero-3-phosphoethanolamine + H+ | periplasm | - | WP_015331621.1 | -
Phospholipase A2 (phosphatidylethanolamine, n-C14:0) (periplasm) | H2O + Phosphatidylethanolamine (ditetradecanoyl, n-C14:0) => 1-Acyl-sn-glycero-3-phosphoethanolamine (n-C14:0) + H+ + Tetradecanoate (n-C14:0) | periplasm | - | WP_015331918.1 | -
Lysophospholipase L1 (2-acylglycerophosphoethanolamine, n-C14:0) (periplasm) | 1-Acyl-sn-glycero-3-phosphoethanolamine (n-C14:0) + H2O => Sn-Glycero-3-phosphoethanolamine + H+ + Tetradecanoate (n-C14:0) | periplasm | - | WP_015331621.1 | -
Phospholipase A2 (phosphatidylethanolamine, n-C14:1) (periplasm) | H2O + Phosphatidylethanolamine (ditetradec-7-enoyl, n-C14:1) => 1-Acyl-sn-glycero-3-phosphoethanolamine (n-C14:1) + H+ + Tetradecenoate (n-C14:1) | periplasm | - | WP_015331918.1 | -
Lysophospholipase L1 (2-acylglycerophosphoethanolamine, n-C14:1) (periplasm) | 1-Acyl-sn-glycero-3-phosphoethanolamine (n-C14:1) + H2O => Sn-Glycero-3-phosphoethanolamine + H+ + Tetradecenoate (n-C14:1) | periplasm | - | WP_015331621.1 | -
Phospholipase A2 (phosphatidylethanolamine, n-C16:0) (periplasm) | H2O + Phosphatidylethanolamine (dihexadecanoyl, n-C16:0) => 1-Acyl-sn-glycero-3-phosphoethanolamine (n-C16:0) + H+ + Hexadecanoate (n-C16:0) | periplasm | - | WP_015331918.1 | -
Lysophospholipase L1 (2-acylglycerophosphoethanolamine, n-C16:0) (periplasm) | 1-Acyl-sn-glycero-3-phosphoethanolamine (n-C16:0) + H2O => Sn-Glycero-3-phosphoethanolamine + H+ + Hexadecanoate (n-C16:0) | periplasm | - | WP_015331621.1 | -
Phospholipase A2 (phosphatidylethanolamine, n-C16:1) (periplasm) | H2O + Phosphatidylethanolamine (dihexadec-9enoyl, n-C16:1) => 1-Acyl-sn-glycero-3-phosphoethanolamine (n-C16:1) + H+ + Hexadecenoate (n-C16:1) | periplasm | - | WP_015331918.1 | -
Lysophospholipase L1 (2-acylglycerophosphoethanolamine, n-C16:1) (periplasm) | 1-Acyl-sn-glycero-3-phosphoethanolamine (n-C16:1) + H2O => Sn-Glycero-3-phosphoethanolamine + H+ + Hexadecenoate (n-C16:1) | periplasm | - | WP_015331621.1 | -
Phospholipase A2 (phosphatidylethanolamine, n-C18:0) (periplasm) | H2O + Phosphatidylethanolamine (dioctadecanoyl, n-C18:0) => 1-Acyl-sn-glycero-3-phosphoethanolamine (n-C18:0) + H+ + Octadecanoate (n-C18:0) | periplasm | - | WP_015331918.1 | -
Lysophospholipase L1 (2-acylglycerophosphoethanolamine, n-C18:0) (periplasm) | 1-Acyl-sn-glycero-3-phosphoethanolamine (n-C18:0) + H2O => Sn-Glycero-3-phosphoethanolamine + H+ + Octadecanoate (n-C18:0) | periplasm | - | WP_015331621.1 | -
Phospholipase A2 (phosphatidylethanolamine, n-C18:1) (periplasm) | H2O + Phosphatidylethanolamine (dioctadec-11-enoyl, n-C18:1) => 1-Acyl-sn-glycero-3-phosphoethanolamine (n-C18:1) + H+ + Octadecenoate (n-C18:1) | periplasm | - | WP_015331918.1 | -
Lysophospholipase L1 (2-acylglycerophosphoethanolamine, n-C18:1) (periplasm) | 1-Acyl-sn-glycero-3-phosphoethanolamine (n-C18:1) + H2O => Sn-Glycero-3-phosphoethanolamine + H+ + Octadecenoate (n-C18:1) | periplasm | - | WP_015331621.1 | -

Genes: WP_015056820.1, WP_015330058.1, WP_015329354.1, WP_015331254.1, WP_015329927.1, WP_015330329.1, WP_015330904.1, WP_015329669.1, WP_015332700.1, WP_015331245.1, WP_015331822.1, WP_041258521.1, WP_015331621.1, WP_015330177.1, WP_015331918.1, WP_015330636.1, WP_015333001.1

Subsystem: Glycerophospholipid metabolism